# Glyoxylate and dicarboxylate metabolism - Kosakonia sp. MUSA4
KEGG pathway kou00630
Organism: Kosakonia sp. MUSA4 (Prokaryotes > Bacteria > Enterobacteria > Kosakonia)
Projected from a reference pathway through KEGG orthologs, so not all of it need apply to this organism.
Class: Metabolism > Carbohydrate metabolism

## Glyoxylate cycle (module M00012, complete in this genome)
1) Acetyl-CoA + Oxaloacetate <=> Citrate. Citrate + CoA <=> Acetyl-CoA + H2O + Oxaloacetate (R00351, EC 2.3.3.1, 2.3.3.5). Catalysed by citrate synthase: gltA (C0557_07090); 2-methylcitrate synthase: C0557_04470.
2) Citrate <=> cis-Aconitate. Citrate <=> cis-Aconitate + H2O (R01325, EC 4.2.1.3). Catalysed by aconitate hydratase 2 / 2-methylisocitrate dehydratase: acnB (C0557_03255); aconitate hydratase A / 2-methylisocitrate dehydratase: acnA (C0557_13110).
3) cis-Aconitate <=> Isocitrate. Isocitrate <=> cis-Aconitate + H2O (R01900, EC 4.2.1.3). Catalysed by aconitate hydratase 2 / 2-methylisocitrate dehydratase: acnB; aconitate hydratase A / 2-methylisocitrate dehydratase: acnA.
4) Isocitrate => Glyoxylate. Isocitrate <=> Succinate + Glyoxylate (R00479, EC 4.1.3.1). Catalysed by isocitrate/methylisocitrate lyase: C0557_00025.
5) Acetyl-CoA + Glyoxylate <=> (S)-Malate. (S)-Malate + CoA <=> Acetyl-CoA + H2O + Glyoxylate (R00472, EC 2.3.3.9). Catalysed by malate synthase: C0557_00020.
6) (S)-Malate <=> Oxaloacetate. (S)-Malate + NAD+ <=> Oxaloacetate + NADH + H+ (R00342, EC 1.1.1.37). Catalysed by malate dehydrogenase: C0557_23670.

## Further reactions
Acetyl-CoA => Acetoacetyl-CoA. 2 Acetyl-CoA <=> CoA + Acetoacetyl-CoA (R00238, EC 2.3.1.9). Catalysed by acetyl-CoA C-acetyltransferase: C0557_15915, C0557_15935, C0557_21095, C0557_25965.
Acetoacetyl-CoA => (R)-3-Hydroxybutanoyl-CoA. (R)-3-Hydroxybutanoyl-CoA + NADP+ <=> Acetoacetyl-CoA + NADPH + H+ (R01977, EC 1.1.1.36). Catalysed by acetoacetyl-CoA reductase: C0557_25960.
(R)-3-Hydroxybutanoyl-CoA => Crotonoyl-CoA. (R)-3-Hydroxybutanoyl-CoA <=> Crotonoyl-CoA + H2O (R03027, EC 4.2.1.55). Catalysed by 3-hydroxybutyryl-CoA dehydratase: C0557_25970.
(R)-Methylmalonyl-CoA <=> Succinyl-CoA (R00833, EC 5.4.99.2). Catalysed by methylmalonyl-CoA mutase: C0557_05940.
2-Phosphoglycolate => Glycolate. 2-Phosphoglycolate + H2O <=> Glycolate + Orthophosphate (R01334, EC 3.1.3.18). Catalysed by phosphoglycolate phosphatase: C0557_24330.
Hydrogen peroxide => Oxygen. 2 Hydrogen peroxide <=> Oxygen + 2 H2O (R00009, EC 1.11.1.6). Catalysed by catalase: C0557_09860, C0557_12575.
Glycine => L-Serine. 5,10-Methylenetetrahydrofolate + Glycine + H2O <=> Tetrahydrofolate + L-Serine (R00945, EC 2.1.2.1). Catalysed by glycine hydroxymethyltransferase: C0557_18820.
Hydroxypyruvate => D-Glycerate. D-Glycerate + NAD+ <=> Hydroxypyruvate + NADH + H+ (R01388, EC 1.1.1.29, 1.1.1.81). Catalysed by glycerate dehydrogenase: C0557_04725; glyoxylate/hydroxypyruvate/2-ketogluconate reductase: C0557_25335; glyoxylate/hydroxypyruvate reductase: C0557_08960, C0557_13725.
Hydroxypyruvate => D-Glycerate. D-Glycerate + NADP+ <=> Hydroxypyruvate + NADPH + H+ (R01392, EC 1.1.1.79, 1.1.1.81). Catalysed by glyoxylate/hydroxypyruvate/2-ketogluconate reductase: C0557_25335; glyoxylate/hydroxypyruvate reductase: C0557_08960, C0557_13725.
Glycine => Ammonia. Glycine + Tetrahydrofolate + NAD+ <=> 5,10-Methylenetetrahydrofolate + Ammonia + CO2 + NADH + H+ (R01221, EC 1.4.1.27). Catalysed by glycine cleavage system P protein (glycine dehydrogenase): C0557_21535; dihydrolipoyl dehydrogenase: lpdA (C0557_03240); glycine cleavage system T protein (aminomethyltransferase): gcvT (C0557_21545); glycine cleavage system H protein: gcvH (C0557_21540).
Oxalate => Formate. Oxalate <=> Formate + CO2 (R00522, EC 4.1.1.2). Catalysed by oxalate decarboxylase: C0557_26010.
Formate <=> CO2. Formate + NAD+ <=> H+ + CO2 + NADH (R00519, EC 1.17.1.9). Catalysed by formate dehydrogenase major subunit: fdnG (C0557_26505); formate dehydrogenase iron-sulfur subunit: fdxH (C0557_26500); formate dehydrogenase subunit gamma: C0557_26495.
Glycolaldehyde <=> Glycolate. Glycolaldehyde + NAD+ + H2O <=> Glycolate + NADH + H+ (R01333, EC 1.2.1.21). Catalysed by lactaldehyde dehydrogenase / glycolaldehyde dehydrogenase: C0557_12785.
Glycolate <=> Glyoxylate. Glycolate + NADP+ <=> Glyoxylate + NADPH + H+ (R00465, EC 1.1.1.79). Catalysed by glyoxylate/hydroxypyruvate/2-ketogluconate reductase: C0557_25335; glyoxylate/hydroxypyruvate reductase: C0557_08960, C0557_13725.
Glycolate <=> Glyoxylate. Glycolate + NAD+ <=> Glyoxylate + NADH + H+ (R00717, EC 1.1.1.29). Catalysed by glycerate dehydrogenase: C0557_04725.
L-Glutamate => L-Glutamine. ATP + L-Glutamate + Ammonia <=> ADP + Orthophosphate + L-Glutamine (R00253, EC 6.3.1.2). Catalysed by glutamine synthetase: glnA (C0557_26445).
D-Glycerate <=> 2-Hydroxy-3-oxopropanoate. D-Glycerate + NAD+ <=> 2-Hydroxy-3-oxopropanoate + NADH + H+ (R01745, EC 1.1.1.60). Catalysed by 2-hydroxy-3-oxopropionate reductase: C0557_23220.
D-Glycerate <=> 2-Hydroxy-3-oxopropanoate. D-Glycerate + NADP+ <=> 2-Hydroxy-3-oxopropanoate + NADPH + H+ (R01747, EC 1.1.1.60). Catalysed by 2-hydroxy-3-oxopropionate reductase: C0557_23220.
D-Glycerate => 2-Phospho-D-glycerate. D-Glycerate + ATP <=> 2-Phospho-D-glycerate + ADP (R08572, EC 2.7.1.165). Catalysed by glycerate 2-kinase: C0557_03785, C0557_23215.
Acetate => Acetyl-CoA. ATP + Acetate + CoA <=> AMP + Diphosphate + Acetyl-CoA (R00235, EC 6.2.1.1). Catalysed by acetyl-CoA synthetase: acs (C0557_00535).
(R,R)-Tartaric acid <=> Oxaloacetate. (R,R)-Tartaric acid <=> Oxaloacetate + H2O (R00339, EC 4.2.1.32). Catalysed by L(+)-tartrate dehydratase alpha subunit: C0557_25890; L(+)-tartrate dehydratase beta subunit: C0557_25895.
4-Hydroxy-2-oxoglutarate <=> Pyruvate + Glyoxylate (R00470, EC 4.1.3.42). Catalysed by 2-dehydro-3-deoxyphosphogluconate aldolase / (4S)-4-hydroxy-2-oxoglutarate aldolase: C0557_14825.
N-Formylderivatives => Formate. N-Formyl-L-glutamate + H2O <=> Formate + L-Glutamate (R00525, EC 3.5.1.68). Catalysed by N-formylglutamate deformylase: hutG (C0557_22830).
N-Formylderivatives => Formate. 10-Formyltetrahydrofolate + H2O <=> Formate + Tetrahydrofolate (R00944, EC 3.5.1.10). Catalysed by formyltetrahydrofolate deformylase: purU (C0557_13325).

## Modules complete in this genome
Glyoxylate cycle (M00012)
Glycine cleavage system (M00621)
